Tetrahydrofolate interconversion in Amycolatopsis japonica

Class: One-carbon metabolism. Proteins placed by automatic annotation (unreviewed entries).

Member: glycine hydroxymethyltransferase (EC 2.1.2.1). Genes: glyA1 (AJAP_09130, A0A075UWZ1), glyA2 (AJAP_39350, A0A075V8F4)
  (6R)-5,10-methylene-5,6,7,8-tetrahydrofolate + glycine + H2O = (6S)-5,6,7,8-tetrahydrofolate + L-serine [RHEA:15481]
Member: methylenetetrahydrofolate reductase (NADH) (EC 1.5.1.54); methylenetetrahydrofolate reductase [NAD(P)H] (EC 1.5.1.20). Genes: metF (AJAP_27265, A0A075V123)
  (6S)-5-methyl-5,6,7,8-tetrahydrofolate + NAD(+) = (6R)-5,10-methylene-5,6,7,8-tetrahydrofolate + NADH + H(+) [RHEA:19821]
Member: methenyltetrahydrofolate cyclohydrolase (EC 3.5.4.9); methylenetetrahydrofolate dehydrogenase (NADP(+)) (EC 1.5.1.5). Genes: folD (AJAP_18210, A0A075V1Q1)
  (6R)-5,10-methenyltetrahydrofolate + H2O = (6R)-10-formyltetrahydrofolate + H(+) [RHEA:23700]
  (6R)-5,10-methylene-5,6,7,8-tetrahydrofolate + NADP(+) = (6R)-5,10-methenyltetrahydrofolate + NADPH [RHEA:22812]
Other members. Genes: AJAP_11895 (A0A075UQJ7)
